Organism: Meleagris gallopavo. Proteins placed by automatic annotation (unreviewed entries).

Member. Genes: SLC27A4 (G1MXM9)
  a very long-chain fatty acid + ATP + CoA = a very long-chain fatty acyl-CoA + AMP + diphosphate [RHEA:54536]
  tetracosanoate + ATP + CoA = tetracosanoyl-CoA + AMP + diphosphate [RHEA:33639]
  a fatty acid(in) = a fatty acid(out) [RHEA:38879]
Member: tRNA carboxymethyluridine synthase (EC 2.3.1.311). Genes: ELP3 (G1NN03)
  uridine(34) in tRNA + acetyl-CoA + S-adenosyl-L-methionine + H2O = 5-(carboxymethyl)uridine(34) in tRNA + 5'-deoxyadenosine + L-methionine + CoA + 2 H(+) [RHEA:61020]
Other members. Genes: ELP6 (G1MRR9), ELP4 (G1MS25), ELP2 (G1N613), CTU2 (G1N706), ELP1 (G1N9P3), ENSMGAG00000021618.1 (A0A803YKR7)

Pathway: 5-methoxycarbonylmethyl-2-thiouridine-tRNA biosynthesis (trna modification) in Meleagris gallopavo.
